Organism: Lupinus albus
Source: MapMan bin assignment (PLAZA 5.0)

Genes assigned to this bin (2):
- Lalb_Chr01g0000771
- Lalb_Chr01g0000781

MapMan bin: Cell cycle organisation > DNA replication > preinitiation > origin recognition complex > component ORC3
Identifier: 13.2.1.1.3
Parent bin: Cell cycle organisation > DNA replication > preinitiation > origin recognition complex
